One subsystem of EMBL GEMs Flavobacterium terrigena DSM 17934, a genome-scale metabolic model of Flavobacterium terrigena DSM 17934: 4 reactions and 4 genes.
The model file names no subsystems; reactions are grouped by the subsystem or pathway that their identifiers have in BiGG, VMH, KEGG or MetaCyc, so a group may be only a fragment of its pathway.

reaction | equation | compartment | EC | gene rule | PMID
DCMP deaminase | DCMP + H+ + H2O <-> DUMP + Ammonium | cytosol | 3.5.4.12 | WP_091307321.1 or WP_091315252.1 | -
ITP:cytidine 5'-phosphotransferase | Cytidine + ITP -> CMP + H+ + IDP | cytosol | 2.7.1.48 | WP_091315824.1 | -
Pyruvate kinase(5) | H+ + IDP + Phosphoenolpyruvate -> ITP + Pyruvate | cytosol | 2.7.1.40 | WP_091311535.1 | -
Uridine kinase (ITP:Uridine) | ITP + Uridine -> H+ + IDP + UMP | cytosol | 2.7.1.48 | WP_091315824.1 | -

Subsystem: Pyrimidine metabolism